One subsystem of Gut microbiome atlas model msp_1508, a genome-scale metabolic model of unclassified Ruminococcaceae (metagenomic species pangenome msp_1508): 9 reactions.
The model file names no subsystems; reactions are grouped by the subsystem or pathway that their identifiers have in BiGG, VMH, KEGG or MetaCyc, so a group may be only a fragment of its pathway.

1. Propinol adenylate:CoA ligase (AMP-forming), EC 6.2.1.1, 6.2.1.17
   CoA + Propionyladenylate → AMP + Propionyl-CoA  (cytosol)

2. acetyl-CoA:phosphate acetyltransferase, EC 2.3.1.8
   Phosphate + H+ + Propionyl-CoA ⇌ CoA + Propionyl phosphate  (cytosol)

3. ATP:acetate phosphotransferase, EC 2.7.2.1, 2.7.2.15
   ADP + Propionyl phosphate → ATP + H+ + Propionate  (cytosol)

4. Acetyl-CoA:propanoate CoA-transferase, EC 2.8.3.1
   Propionate + Lactoyl-CoA ⇌ Propionyl-CoA + L-Lactate  (cytosol)

5. Glycerone-phosphate phospho-lyase, EC 4.2.3.3
   Glycerone-phosphate → Phosphate + H+ + 2-Oxopropanal  (cytosol)

6. Propanoate:CoA ligase (AMP-forming), EC 6.2.1.1, 6.2.1.17
   PPi + Propionyladenylate → ATP + H+ + Propionate  (cytosol)

7. Propane-1,2-diol:NAD+ oxidoreductase, EC 1.1.1.77
   NADH + H+ + L-Lactaldehyde → NAD + 1,2-Propanediol  (cytosol)

8. Propane-1,3-diol:NAD+ 1-oxidoreductase, EC 1.1.1.202
   NADH + H+ + Propanal → NAD + Optal  (cytosol)

9. Acetyl-CoA:formate C-acetyltransferase, EC 2.3.1.54
   CoA + 2-Oxobutyrate → Formate + Propionyl-CoA  (cytosol)

Subsystem: Propanoate metabolism